Organism: Hymenobacter edaphi. Proteins placed by automatic annotation (unreviewed entries).

Sub-pathway: AMP from IMP
Step 1 of 2: adenylosuccinate synthase (EC 6.3.4.4). Genes: purA (DLM85_16000, A0A328BDN8)
  IMP + L-aspartate + GTP = N(6)-(1,2-dicarboxyethyl)-AMP + GDP + phosphate + 2 H(+) [RHEA:15753]
Step 2 of 2: adenylosuccinate lyase (EC 4.3.2.2). Genes: DLM85_22485 (A0A328BAR7)
  (2S)-2-[5-amino-1-(5-phospho-beta-D-ribosyl)imidazole-4-carboxamido]succinate = 5-amino-1-(5-phospho-beta-D-ribosyl)imidazole-4-carboxamide + fumarate [RHEA:23920]
  N(6)-(1,2-dicarboxyethyl)-AMP = fumarate + AMP [RHEA:16853]

Pathway: AMP biosynthesis via de novo pathway (purine metabolism) in Hymenobacter edaphi.
